Cofactor and Prosthetic Group Biosynthesis in Knoellia aerolata DSM 18566
Subsystem of EMBL GEMs Knoellia aerolata DSM 18566, a genome-scale metabolic model of Knoellia aerolata DSM 18566. It holds 103 reactions and 89 genes.
The model file names no subsystems; reactions are grouped by the subsystem or pathway that their identifiers have in BiGG, VMH, KEGG or MetaCyc, so a group may be only a fragment of its pathway.

1. 4-amino-4-deoxychorismate synthase, EC 2.6.1.85
   Chorismate + L-Glutamine => 4-amino-4-deoxychorismate + L-Glutamate  (cytosol)
   Genes: WP_035935684.1 and WP_084108851.1

2. 4-aminobenzoate synthase, EC 4.1.3.38
   4-amino-4-deoxychorismate => 4-Aminobenzoate + H+ + Pyruvate  (cytosol)
   Genes: WP_052112546.1

3. 1-deoxy-D-xylulose 5-phosphate synthase, EC 2.2.1.7
   Glyceraldehyde 3-phosphate + H+ + Pyruvate => CO2 + 1-deoxy-D-xylulose 5-phosphate  (cytosol)
   Genes: WP_035933619.1

4. 1-deoxy-D-xylulose reductoisomerase, EC 1.1.1.267
   1-deoxy-D-xylulose 5-phosphate + H+ + NADPH => 2-C-methyl-D-erythritol 4-phosphate + NADP+  (cytosol)
   Genes: WP_035938606.1

5. 2-C-methyl-D-erythritol 4-phosphate cytidylyltransferase, EC 2.7.7.60
   2-C-methyl-D-erythritol 4-phosphate + CTP + H+ => 4-(cytidine 5'-diphospho)-2-C-methyl-D-erythritol + Diphosphate  (cytosol)
   Genes: WP_035938528.1

6. 4-(cytidine 5'-diphospho)-2-C-methyl-D-erythritol kinase, EC 2.7.1.148
   4-(cytidine 5'-diphospho)-2-C-methyl-D-erythritol + ATP => 2-phospho-4-(cytidine 5'-diphospho)-2-C-methyl-D-erythritol + ADP + H+  (cytosol)
   Genes: WP_035938372.1

7. 2-C-methyl-D-erythritol 2,4-cyclodiphosphate synthase, EC 4.6.1.12
   2-phospho-4-(cytidine 5'-diphospho)-2-C-methyl-D-erythritol => 2-C-methyl-D-erythritol 2,4-cyclodiphosphate + CMP  (cytosol)
   Genes: WP_035938532.1

8. 2C-methyl-D-erythritol 2,4 cyclodiphosphate dehydratase
   2-C-methyl-D-erythritol 2,4-cyclodiphosphate + NADH => 1-hydroxy-2-methyl-2-(E)-butenyl 4-diphosphate + H2O + NAD+  (cytosol)
   Genes: WP_035938601.1

9. 1-hydroxy-2-methyl-2-(E)-butenyl 4-diphosphate reductase (dmpp), EC 1.17.1.2
   H+ + 1-hydroxy-2-methyl-2-(E)-butenyl 4-diphosphate + NADH => Dimethylallyl diphosphate + H2O + NAD+  (cytosol)
   Genes: WP_035931855.1 or WP_035932127.1

10. Dimethylallyltranstransferase, EC 2.5.1.1
   Dimethylallyl diphosphate + Isopentenyl diphosphate => Geranyl diphosphate + Diphosphate  (cytosol)
   Genes: WP_035931577.1

11. Geranyltranstransferase, EC 2.5.1.10
   Geranyl diphosphate + Isopentenyl diphosphate => Farnesyl diphosphate + Diphosphate  (cytosol)
   Genes: WP_035931577.1 or WP_035940746.1

12. Octaprenyl pyrophosphate synthase, EC 2.5.1.90
   Farnesyl diphosphate + 5 Isopentenyl diphosphate => All-trans-Octaprenyl diphosphate + 5 Diphosphate  (cytosol)
   Genes: WP_035931577.1

13. 1,4-dihydroxy-2-naphthoate octaprenyltransferase
   1,4-Dihydroxy-2-naphthoate + All-trans-Octaprenyl diphosphate => 2-Demethylmenaquinone 8 + CO2 + H+ + Diphosphate  (cytosol)
   Genes: WP_035931468.1

14. Isopentenyl-diphosphate D-isomerase, EC 5.3.3.2
   Isopentenyl diphosphate <=> Dimethylallyl diphosphate  (cytosol)
   Genes: WP_035940759.1

15. 1-hydroxy-2-methyl-2-(E)-butenyl 4-diphosphate reductase (ipdp), EC 1.17.1.2
   H+ + 1-hydroxy-2-methyl-2-(E)-butenyl 4-diphosphate + NADH => H2O + Isopentenyl diphosphate + NAD+  (cytosol)
   Genes: WP_035931855.1 or WP_035932127.1

16. 2C-methyl-D-erythritol 2,4 cyclodiphosphate dehydratase
   2-C-methyl-D-erythritol 2,4-cyclodiphosphate + 2 Flavodoxin reduced + H+ => 2 Flavodoxin semi oxidized + 1-hydroxy-2-methyl-2-(E)-butenyl 4-diphosphate + H2O  (cytosol)

17. Pyridoxine 5'-phosphate synthase
   1-deoxy-D-xylulose 5-phosphate + NAD+ + O-Phospho-4-hydroxy-L-threonine => CO2 + H+ + 2 H2O + NADH + Pyridoxine 5'-phosphate + Phosphate  (cytosol)

18. Pyridoxine 5'-phosphate oxidase, EC 1.4.3.5
   O2 + Pyridoxine 5'-phosphate => Hydrogen peroxide + Pyridoxal 5'-phosphate  (cytosol)
   Genes: WP_035935304.1

19. D-alanine transaminase
   D-Alanine + Pyridoxal 5'-phosphate => Pyridoxamine 5'-phosphate + Pyruvate  (cytosol)
   Genes: WP_035939777.1

20. Hypothetical enyme, EC 3.1.3.74
   H2O + Pyridoxamine 5'-phosphate => Phosphate + Pyridoxamine  (cytosol)
   Genes: WP_052112598.1

21. Pyridoxamine kinase, EC 2.7.1.35
   ATP + Pyridoxamine => ADP + H+ + Pyridoxamine 5'-phosphate  (cytosol)
   Genes: WP_035940122.1

22. Pyridoxamine 5'-phosphate oxidase, EC 1.4.3.5
   H2O + O2 + Pyridoxamine 5'-phosphate => Hydrogen peroxide + Ammonium + Pyridoxal 5'-phosphate  (cytosol)
   Genes: WP_035935304.1

23. Alanine transaminase
   L-Alanine + Pyridoxal 5'-phosphate => Pyridoxamine 5'-phosphate + Pyruvate  (cytosol)
   Genes: WP_035939777.1

24. Pyridoxal 5-phosphate phosphatase, EC 3.1.3.74
   H2O + Pyridoxal 5'-phosphate => Phosphate + Pyridoxal  (cytosol)
   Genes: WP_035938932.1 or WP_035940122.1 or WP_052112598.1

25. Pyridoxal kinase, EC 2.7.1.35
   ATP + Pyridoxal => ADP + H+ + Pyridoxal 5'-phosphate  (cytosol)
   Genes: WP_035940122.1

26. Pyridoxine 5-phosphate phosphatase, EC 3.1.3.74
   H2O + Pyridoxine 5'-phosphate => Phosphate + Pyridoxine  (cytosol)
   Genes: WP_035938932.1 or WP_035940122.1 or WP_052112598.1

27. Pyridoxine kinase, EC 2.7.1.35
   ATP + Pyridoxine => ADP + H+ + Pyridoxine 5'-phosphate  (cytosol)
   Genes: WP_035940122.1

28. Dihydrofolate synthase, EC 6.3.2.17
   ATP + Dihydropteroate + L-Glutamate => ADP + 7,8-Dihydrofolate + H+ + Phosphate  (cytosol)
   Genes: WP_084108555.1

29. Dihydrofolate reductase, EC 1.5.1.3
   7,8-Dihydrofolate + H+ + NADPH <=> NADP+ + 5,6,7,8-Tetrahydrofolate  (cytosol)
   Genes: WP_035934236.1

30. Gamma-glutamylcysteine synthetase, EC 6.3.2.2
   ATP + L-Cysteine + L-Glutamate => ADP + Gamma-L-Glutamyl-L-cysteine + H+ + Phosphate  (cytosol)
   Genes: WP_084108526.1

31. Glutathione synthetase, EC 6.3.2.3
   ATP + Gamma-L-Glutamyl-L-cysteine + Glycine => ADP + Reduced glutathione + H+ + Phosphate  (cytosol)
   Genes: WP_035933024.1

32. Glutathione oxidoreductase, EC 1.8.1.7
   Oxidized glutathione + H+ + NADPH <=> 2 Reduced glutathione + NADP+  (cytosol)
   Genes: WP_035931520.1

33. Glutamyl-tRNA synthetase, EC 6.1.1.24
   ATP + L-Glutamate + TRNA (Glu) => AMP + L-Glutamyl-tRNA(Glu) + Diphosphate  (cytosol)
   Genes: WP_035932545.1

34. Glutamyl-tRNA reductase, EC 1.2.1.70
   L-Glutamyl-tRNA(Glu) + H+ + NADPH => L-Glutamate 1-semialdehyde + NADP+ + TRNA (Glu)  (cytosol)
   Genes: WP_035931425.1

35. Glutamate-1-semialdehyde aminotransferase, EC 5.4.3.8
   L-Glutamate 1-semialdehyde <=> 5-Amino-4-oxopentanoate  (cytosol)
   Genes: WP_035931438.1

36. Porphobilinogen synthase, EC 4.2.1.24
   2 5-Amino-4-oxopentanoate => H+ + 2 H2O + Porphobilinogen  (cytosol)
   Genes: WP_035931432.1

37. Hydroxymethylbilane synthase, EC 4.3.1.8
   H2O + 4 Porphobilinogen => Hydroxymethylbilane + 4 Ammonium  (cytosol)
   Genes: WP_035931427.1

38. Uroporphyrinogen-III synthase, EC 4.2.1.75
   Hydroxymethylbilane => H2O + Uroporphyrinogen III  (cytosol)
   Genes: WP_052112447.1

39. Uroporphyrinogen methyltransferase, EC 2.1.1.107
   2 S-Adenosyl-L-methionine + Uroporphyrinogen III => 2 S-Adenosyl-L-homocysteine + Dihydrosirohydrochlorin + H+  (cytosol)
   Genes: WP_035934805.1

40. Sirohydrochlorin dehydrogenase (NAD), EC 1.3.1.76
   Dihydrosirohydrochlorin + NAD+ => H+ + NADH + Sirohydrochlorin  (cytosol)
   Genes: WP_035934805.1 or WP_035940604.1

41. Sirohydrochlorin ferrochelatase, EC 4.99.1.4
   Fe2+ + Sirohydrochlorin => 3 H+ + Siroheme  (cytosol)
   Genes: WP_035934805.1 or WP_035940604.1

42. SHCHD3
   Dihydrosirohydrochlorin + NAD+ => H+ + NADH + Sirohydrochlorin 2  (cytosol)
   Genes: WP_035934805.1

43. Uroporphyrinogen decarboxylase (uroporphyrinogen III), EC 4.1.1.37
   4 H+ + Uroporphyrinogen III => 4 CO2 + Coproporphyrinogen III  (cytosol)
   Genes: WP_035933667.1

44. Coproporphyrinogen oxidase (O2 required), EC 1.3.3.3
   Coproporphyrinogen III + 2 H+ + O2 => 2 CO2 + 2 H2O + Protoporphyrinogen IX  (cytosol)
   Genes: WP_035933958.1

45. Protoporphyrinogen oxidase (aerobic), EC 1.3.3.4
   1.5 O2 + Protoporphyrinogen IX => 3 H2O + Protoporphyrin  (cytosol)
   Genes: WP_035933670.1

46. Ferrochelatase, EC 4.99.1.1
   Fe2+ + Protoporphyrin => 2 H+ + Protoheme  (cytosol)
   Genes: WP_035933558.1

47. O-Phospho-4-hydroxy-L-threonine:2-oxoglutarate aminotransferase, EC 2.6.1.52
   L-Glutamate + 2-Oxo-3-hydroxy-4-phosphobutanoate <=> 2-Oxoglutarate + O-Phospho-4-hydroxy-L-threonine  (cytosol)
   Genes: WP_035934721.1

48. 2-oxoglutarate decarboxylase, EC 4.1.1.71
   2-Oxoglutarate + H+ + Thiamine diphosphate => CO2 + Succinate semialdehyde-thiamin diphosphate anion  (cytosol)
   Genes: WP_035931535.1

49. 2-succinyl-6-hydroxy-2,4-cyclohexadiene 1-carboxylate synthase
   Isochorismate + Succinate semialdehyde-thiamin diphosphate anion => 2-Succinyl-6-hydroxy-2,4-cyclohexadiene-1-carboxylate + Pyruvate + Thiamine diphosphate  (cytosol)
   Genes: WP_035931535.1

50. O-succinylbenzoate-CoA synthase, EC 4.2.1.113
   2-Succinyl-6-hydroxy-2,4-cyclohexadiene-1-carboxylate => H2O + O-Succinylbenzoate  (cytosol)
   Genes: WP_035931500.1

51. O-succinylbenzoate-CoA ligase, EC 6.2.1.26
   ATP + CoA + O-Succinylbenzoate => AMP + Diphosphate + O-Succinylbenzoyl-CoA  (cytosol)
   Genes: WP_035931909.1 or WP_035939855.1

52. Naphthoate synthase, EC 4.1.3.36
   O-Succinylbenzoyl-CoA => CoA + 1,4-Dihydroxy-2-naphthoate  (cytosol)
   Genes: WP_035931476.1

53. 4-Hydroxy-L-threonine synthase, EC 4.2.3.1
   H2O + O-Phospho-4-hydroxy-L-threonine => 4-Hydroxy-L-threonine + Phosphate  (cytosol)
   Genes: WP_035936533.1

54. 4-Hydroxy-L-threonine kinase, EC 2.7.1
   4-Hydroxy-L-threonine + ATP => ADP + H+ + O-Phospho-4-hydroxy-L-threonine  (cytosol)

55. Aspartate 1-decarboxylase, EC 4.1.1.15
   L-Aspartate + H+ => Beta-Alanine + CO2  (cytosol)
   Genes: WP_035936437.1 or WP_035939522.1

56. Pantothenate synthase, EC 6.3.2.1
   Beta-Alanine + ATP + (R)-Pantoate => AMP + H+ + (R)-Pantothenate + Diphosphate  (cytosol)
   Genes: WP_035939523.1

57. Pantothenate kinase, EC 2.7.1.33
   ATP + (R)-Pantothenate => D-4'-Phosphopantothenate + ADP + H+  (cytosol)
   Genes: WP_035937191.1 or WP_052113305.1

58. Phosphopantothenate-cysteine ligase, EC 6.3.2.5
   D-4'-Phosphopantothenate + CTP + L-Cysteine => N-((R)-4-Phosphopantothenoyl)-L-cysteine + CMP + H+ + Diphosphate  (cytosol)
   Genes: WP_035932825.1

59. Phosphopantothenoylcysteine decarboxylase, EC 4.1.1.36
   N-((R)-4-Phosphopantothenoyl)-L-cysteine + H+ => CO2 + Pantetheine 4'-phosphate  (cytosol)
   Genes: WP_035932825.1

60. Pantetheine-phosphate adenylyltransferase, EC 2.7.7.3
   ATP + H+ + Pantetheine 4'-phosphate => Dephospho-CoA + Diphosphate  (cytosol)
   Genes: WP_035932569.1

61. Dephospho-CoA kinase, EC 2.7.1.24
   ATP + Dephospho-CoA => ADP + CoA + H+  (cytosol)
   Genes: WP_035932147.1

62. L-aspartate oxidase
   L-Aspartate + Ubiquinone-8 => H+ + Iminoaspartate + Ubiquinol-8  (cytosol)
   Genes: WP_035939520.1

63. Quinolinate synthase, EC 2.5.1.72
   Dihydroxyacetone phosphate + Iminoaspartate => 2 H2O + Phosphate + Quinolinate  (cytosol)
   Genes: WP_035937315.1

64. Nicotinate-nucleotide diphosphorylase (carboxylating), EC 2.4.2.19
   2 H+ + 5-Phospho-alpha-D-ribose 1-diphosphate + Quinolinate => CO2 + Nicotinate D-ribonucleotide + Diphosphate  (cytosol)
   Genes: WP_035939518.1

65. L-aspartate oxidase
   L-Aspartate + Menaquinone 8 => H+ + Iminoaspartate + Menaquinol 8  (cytosol)
   Genes: WP_035939520.1

66. L-aspartate oxidase, EC 1.5.99
   L-Aspartate + Fumarate => H+ + Iminoaspartate + Succinate  (cytosol)
   Genes: WP_035939520.1

67. L-aspartate oxidase, EC 1.4.3.16
   L-Aspartate + O2 => H+ + Hydrogen peroxide + Iminoaspartate  (cytosol)
   Genes: WP_035939520.1

68. 3,4-Dihydroxy-2-butanone-4-phosphate synthase, EC 4.1.99.12
   D-Ribulose 5-phosphate => 3,4-dihydroxy-2-butanone 4-phosphate + Formate + H+  (cytosol)
   Genes: WP_035940343.1 or WP_052112747.1

69. Riboflavin synthase, EC 2.5.1.78
   4-(1-D-Ribitylamino)-5-aminouracil + 3,4-dihydroxy-2-butanone 4-phosphate => 6,7-Dimethyl-8-(1-D-ribityl)lumazine + 2 H2O + Phosphate  (cytosol)
   Genes: WP_035940338.1 and WP_035940344.1

70. Riboflavin synthase, EC 2.5.1.9
   2 6,7-Dimethyl-8-(1-D-ribityl)lumazine => 4-(1-D-Ribitylamino)-5-aminouracil + Riboflavin  (cytosol)
   Genes: WP_035940338.1 and WP_035940344.1

71. Riboflavin kinase, EC 2.7.1.26
   ATP + Riboflavin => ADP + FMN + H+  (cytosol)
   Genes: WP_035932270.1 or WP_035940502.1

72. FMN adenylyltransferase, EC 2.7.7.2
   ATP + FMN + H+ => FAD + Diphosphate  (cytosol)
   Genes: WP_035940502.1

73. FMN reductase, EC 1.5.1.42
   FMN + H+ + NADH => Reduced FMN + NAD+  (cytosol)
   Genes: WP_035934202.1 or WP_052112466.1

74. FMN reductase, EC 1.5.1.39
   FMN + H+ + NADPH => Reduced FMN + NADP+  (cytosol)
   Genes: WP_035934202.1 or WP_052112466.1

75. Erythrose 4-phosphate dehydrogenase, EC 1.2.1.72
   D-Erythrose 4-phosphate + H2O + NAD+ <=> 4-Phospho-D-erythronate + 2 H+ + NADH  (cytosol)

76. Erythronate 4-phosphate (4per) dehydrogenase, EC 1.1.1.290
   4-Phospho-D-erythronate + NAD+ <=> H+ + NADH + 2-Oxo-3-hydroxy-4-phosphobutanoate  (cytosol)

77. FAD reductase, EC 1.5.1.45
   FAD + H+ + NADH => FADH2 + NAD+  (cytosol)
   Genes: WP_035931894.1

78. GDP diphosphokinase, EC 2.7.6.5
   ATP + GDP => AMP + H+ + Guanosine 3',5'-bis(diphosphate)  (cytosol)

79. Guanosine-3',5'-bis(diphosphate) 3'-diphosphatase, EC 3.1.7.2
   H2O + Guanosine 3',5'-bis(diphosphate) => GDP + Diphosphate  (cytosol)
   Genes: WP_035940074.1

80. Glutathione hydralase (periplasmic), EC 3.4.19, 3.4.19.13
   Reduced glutathione + H2O => Cys-Gly + L-Glutamate  (periplasm)
   Genes: WP_035935593.1 or WP_084108526.1

81. GTP cyclohydrolase I, EC 3.5.4.16
   GTP + H2O => 2-Amino-4-hydroxy-6-(erythro-1,2,3-trihydroxypropyl)dihydropteridine triphosphate + Formate + H+  (cytosol)
   Genes: WP_084109053.1

82. Dihydroneopterin triphosphate pyrophosphatase, EC 3.6.1.67
   2-Amino-4-hydroxy-6-(erythro-1,2,3-trihydroxypropyl)dihydropteridine triphosphate + H2O => Dihydroneopterin monophosphate + H+ + Diphosphate  (cytosol)
   Genes: WP_035931862.1 or WP_035931888.1 or WP_035932763.1 or WP_035937554.1 or WP_035940756.1 or WP_052113205.1

83. Dihydroneopterin monophosphate dephosphorylase, EC 3.6.1.-
   Dihydroneopterin monophosphate + H2O => Dihydroneopterin + Phosphate  (cytosol)
   Genes: WP_035937554.1 or WP_035940756.1 or WP_035940794.1 or WP_052112844.1

84. GTP cyclohydrolase II (25drapp), EC 3.5.4.25
   GTP + 3 H2O => 2,5-Diamino-6-(ribosylamino)-4-(3H)-pyrimidinone 5'-phosphate + Formate + 2 H+ + Diphosphate  (cytosol)
   Genes: WP_035940343.1 or WP_052112747.1

85. Diaminohydroxyphosphoribosylaminopryrimidine deaminase (25drapp), EC 3.5.4.26
   2,5-Diamino-6-(ribosylamino)-4-(3H)-pyrimidinone 5'-phosphate + H+ + H2O => 5-Amino-6-(5'-phosphoribosylamino)uracil + Ammonium  (cytosol)
   Genes: WP_035940336.1

86. 5-amino-6-(5-phosphoribosylamino)uracil reductase, EC 1.1.1.193
   5-Amino-6-(5'-phosphoribosylamino)uracil + H+ + NADPH => 5-Amino-6-(5'-phosphoribitylamino)uracil + NADP+  (cytosol)
   Genes: WP_035937388.1

87. Pyrimidine phosphatase, EC 3.1.3.-
   5-Amino-6-(5'-phosphoribitylamino)uracil + H2O => 4-(1-D-Ribitylamino)-5-aminouracil + Phosphate  (cytosol)

88. GTP diphosphokinase, EC 2.7.6.5
   ATP + GTP => AMP + Guanosine 3'-diphosphate 5'-triphosphate + H+  (cytosol)
   Genes: WP_035936857.1

89. Guanosine 3'-diphosphate 5'-triphosphate 3'-diphosphatase, EC 3.1.7.2
   Guanosine 3'-diphosphate 5'-triphosphate + H2O => GTP + Diphosphate  (cytosol)
   Genes: WP_035940074.1

90. Isochorismate synthase, EC 5.4.4.2
   Chorismate <=> Isochorismate  (cytosol)
   Genes: WP_035931541.1

91. Isochorismatase, EC 3.3.2.1
   H2O + Isochorismate => 2,3-Dihydro-2,3-dihydroxybenzoate + Pyruvate  (cytosol)
   Genes: WP_052112663.1

92. 2,3-dihydro-2,3-dihydroxybenzoate dehydrogenase, EC 1.3.1.28
   2,3-Dihydro-2,3-dihydroxybenzoate + NAD+ <=> 2,3-Dihydroxybenzoate + H+ + NADH  (cytosol)

93. 2,3-dihydroxybenzoate adenylate synthase, EC 2.7.7.58
   2,3-Dihydroxybenzoate + ATP + H+ => (2,3-Dihydroxybenzoyl)adenylate + Diphosphate  (cytosol)
   Genes: WP_035934894.1

94. Enterochelin synthase
   3 (2,3-Dihydroxybenzoyl)adenylate + 3 L-seryl-AMP => 6 AMP + Enterochelin + 9 H+  (cytosol)
   Genes: WP_084109175.1

95. 3-methyl-2-oxobutanoate hydroxymethyltransferase, EC 2.1.2.11
   3-Methyl-2-oxobutanoate + H2O + 5,10-Methylenetetrahydrofolate => 2-Dehydropantoate + 5,6,7,8-Tetrahydrofolate  (cytosol)
   Genes: WP_035932699.1

96. 2-dehydropantoate 2-reductase, EC 1.1.1.169
   2-Dehydropantoate + H+ + NADPH => NADP+ + (R)-Pantoate  (cytosol)
   Genes: WP_035932506.1

97. NAD diphosphatase, EC 3.6.1.9
   H2O + NAD+ => AMP + 2 H+ + NMN  (cytosol)
   Genes: WP_035936660.1 or WP_052112531.1

98. Nicotinamide-nucleotide amidase, EC 3.5.1.42
   H2O + NMN => Ammonium + Nicotinate D-ribonucleotide  (cytosol)

99. NAD kinase, EC 2.7.1.23
   ATP + NAD+ => ADP + H+ + NADP+  (cytosol)
   Genes: WP_035932751.1

100. Ribosylnicotinamide kinase, EC 2.7.1.22
   ATP + N Ribosylnicotinamide C11H15N2O5 => ADP + H+ + NMN  (cytosol)
   Genes: WP_035932283.1

101. (L-seryl)adenylate synthase
   ATP + H+ + L-Serine <=> Diphosphate + L-seryl-AMP  (cytosol)

102. Thiamine kinase, EC 2.7.1.89
   ATP + Thiamin => ADP + H+ + Thiamin monophosphate  (cytosol)

103. Thiamine-phosphate kinase, EC 2.7.4.16
   ATP + Thiamin monophosphate => ADP + Thiamine diphosphate  (cytosol)
   Genes: WP_084108086.1